Pathway: Inositol phosphate metabolism - Staphylococcus arlettae
KEGG pathway sarl00562
Organism: Staphylococcus arlettae (Prokaryotes > Bacteria > Bacilli > Staphylococcus)
Genes are placed on KEGG's reference pathway by orthology. The organism may not use every step.
Class: Metabolism > Carbohydrate metabolism

Reactions
1D-myo-Inositol 3-phosphate => myo-Inositol. 1D-myo-Inositol 3-phosphate + H2O <=> myo-Inositol + Orthophosphate (R01187, EC 3.1.3.25). Catalysed by myo-inositol-1(or 4)-monophosphatase: SAP2_06750, SAP2_17150.
Inositol 1-phosphate => myo-Inositol. Inositol 1-phosphate + H2O <=> myo-Inositol + Orthophosphate (R01185, EC 3.1.3.25). Catalysed by myo-inositol-1(or 4)-monophosphatase: SAP2_06750, SAP2_17150.
2-Deoxy-5-keto-D-gluconic acid 6-phosphate => Glycerone phosphate + 3-Oxopropanoate. 2-Deoxy-5-keto-D-gluconic acid 6-phosphate <=> 3-Oxopropanoate + Glycerone phosphate (R05378, EC 4.1.2.29). Catalysed by 6-phospho-5-dehydro-2-deoxy-D-gluconate aldolase: SAP2_01700.
Glycerone phosphate => D-Glyceraldehyde 3-phosphate. D-Glyceraldehyde 3-phosphate <=> Glycerone phosphate (R01015, EC 5.3.1.1). Catalysed by triosephosphate isomerase (TIM): tpiA (SAP2_19890).
myo-Inositol 4-phosphate => myo-Inositol. myo-Inositol 4-phosphate + H2O <=> myo-Inositol + Orthophosphate (R01186, EC 3.1.3.25). Catalysed by myo-inositol-1(or 4)-monophosphatase: SAP2_06750, SAP2_17150.
scyllo-Inositol <=> 2,4,6/3,5-Pentahydroxycyclohexanone. scyllo-Inositol + NADP+ <=> 2,4,6/3,5-Pentahydroxycyclohexanone + NADPH + H+ (R09954, EC 1.1.1.-). Catalysed by scyllo-inositol 2-dehydrogenase (NADP+): SAP2_03430.
